One subsystem of pAo_NRRL_471 (panAsp-GEM), a genome-scale metabolic model of Aspergillus oryzae: 5 reactions and 5 genes.

1. Cholestenol delta-isomerase, EC 5.3.3.5
   zymosterol -> cholesta-7,24-dien-3?-ol  (cytoplasm)
   Genes: cluster_14263 or cluster_2989

2. Delta-24-sterol reductase, EC 1.3.1.72
   cholesta-7,24-dien-3?-ol + NADPH -> 5alpha-cholest-7-en-3beta-ol + NADP(+)  (cytoplasm)

3. Sterol delta 5,6-desaturase, EC 1.3.3.2
   5alpha-cholest-7-en-3beta-ol + NADH + oxygen -> cholesta-5,7-dien-3beta-ol + 2 H2O + NAD(+)  (cytoplasm)
   Genes: cluster_12059

4. 7-dehydrocholesterol reductase, EC 1.3.1.21
   cholesta-5,7-dien-3beta-ol + NADPH -> cholesterol + NADP(+)  (cytoplasm)
   Genes: cluster_8921

5. Sterol o-acyltransferase, EC 2.3.1.26
   acyl CoAs + cholesterol -> cholesterol esters + CoA  (cytoplasm)
   Genes: cluster_6503

Genes: cluster_14263, cluster_2989, cluster_12059, cluster_8921, cluster_6503

Subsystem: Cholesterol Metabolism